urea degradation II

Organism: Zea mays
Source: CornCyc table of 20230103 (computationally predicted pathway/genome database)

Identifier: PWY-5704
Pathway class: Urea Degradation
Evidence in the reference record: computational

Summary (from the reference record of this pathway):
Many organisms possess enzymes for the transformation of urea into ammonia and CO2. and urea carboxylase, respectively. urease catalyzes the ATP independent cleavage of the amide bonds of urea, forming ammonia and CO2 in a single step. Ureases have been described in plants, fungi, and bacteria, and have been extensively characterized. This enzyme is nickel dependent, and a number of accessory proteins are necessary for formation of the active enzyme [PMID 12896998, 17205208]. The enzyme is particularly important for the human pathogen Helicobacter pylori, which uses ammonia production by urease for raising the pH in its microenvironment, as well as for controlling the pH homeostasis within the cell [PMID 17464061]. In that organism, urease accounts for 10–15% of the total protein content of the cell [PMID 9155571]. The other route of urea conversion, catalyzed by urea carboxylase, has been reported for yeast, algae [PMID 5679987, 4556303, 6753831] and some bacteria [PMID 15090492]. It is described in urea degradation I.

Reactions in order:
1. 2 H+ + urea + H2O => 2 ammonium + CO2 (EC 3.5.1.5; UREASE-RXN)
   enzyme: urease, encoded by Zm00001eb019970, Zm00001eb118150, Zm00001eb372290

Genes (3): Zm00001eb019970, Zm00001eb118150, Zm00001eb372290
